Carbohydrate-active enzymes of one genome, by CAZy family (locus or protein name [GenBank protein]).
Glycoside Hydrolases (GH) in 52 proteins; GlycosylTransferases (GT) in 27 proteins; Polysaccharide Lyases (PL) in 1 proteins; Carbohydrate Esterases (CE) in 4 proteins; Auxiliary Activitys (AA) in 1 proteins; Carbohydrate-Binding Modules (CBM) in 8 proteins

GH1 (10): BK696_03075 [ATU02457.1]; BK696_01630 [ATU02184.1]; BK696_02905 [ATU02427.1]; BK696_05080 [ATU02826.1]; BK696_11070 [ATU03942.1]; BK696_01880 [ATU02232.1]; BK696_00145 [ATU01907.1]; BK696_03030 [ATU02449.1]; BK696_09415 [ATU03635.1]; BK696_01865 [ATU02229.1]
GH2 (1): BK696_07725 [ATU03319.1]
GH4 (2): BK696_04925 [ATU02795.1]; BK696_09420 [ATU03636.1]
GH13 (4): BK696_02265 [ATU02307.1]; BK696_13680 [ATU04403.1]; BK696_06780 [ATU03139.1]; BK696_01860 [ATU02228.1]
GH23 (3): BK696_01330 [ATU02129.1]; BK696_13220 [ATU04317.1]; BK696_05185 (fragment) [ATU02845.1]
GH28 (2): BK696_12090 [ATU04132.1]; BK696_12060 [ATU04127.1]
GH32 (2): BK696_14170 [ATU04581.1]; BK696_14765 [ATU04687.1]
GH36 (1): BK696_07730 [ATU03320.1]
GH38 (1): BK696_12185 [ATU04151.1]
GH43 (1): BK696_11355 [ATU03995.1]
GH43+CBM91 (1): BK696_12070 [ATU04129.1]
GH51 (2): BK696_11360 [ATU03996.1]; BK696_11385 [ATU04001.1]
GH53+CBM61 (1): BK696_00160 [ATU01910.1]
GH65 (2): BK696_02070 [ATU02269.1]; BK696_13645 [ATU04396.1]
GH73 (5): BK696_02225 [ATU02299.1]; BK696_13250 [ATU04323.1]; BK696_15035 [ATU04747.1]; BK696_12995 [ATU04278.1]; BK696_05730 [ATU02943.1]
GH73+CBM50 (1): BK696_06330 [ATU03054.1]
GH73+CBM50+CBM50+CBM50+CBM50+CBM50+CBM50 (1): BK696_12335 [ATU04180.1]
GH78 (1): BK696_06655 [ATU03117.1]
GH85 (1): BK696_00975 (fragment) [ATU02068.1]
GH88 (2): BK696_10215 [ATU03788.1]; BK696_10205 [ATU04513.1]
GH92 (1): BK696_12200 [ATU04154.1]
GH105 (1): BK696_12095 [ATU04133.1]
GH125 (1): BK696_12190 [ATU04152.1]
GH154 (1): BK696_10210 [ATU03787.1]
GH170 (2): BK696_03170 [ATU02476.1]; BK696_06245 [ATU03037.1]
GH172 (1): BK696_03420 [ATU02524.1]
GT1 (3): BK696_04950 [ATU02800.1]; BK696_09295 (fragment) [ATU03611.1]; BK696_09290 (fragment) [ATU03610.1]
GT2 (8): BK696_01970 [ATU02250.1]; BK696_04375 [ATU02707.1]; BK696_04295 [ATU02691.1]; BK696_01210 [ATU02109.1]; BK696_04385 [ATU02709.1]; BK696_04305 [ATU02693.1]; BK696_02780 [ATU02403.1]; BK696_04380 [ATU02708.1]
GT2+GT2 (1): BK696_04365 [ATU02705.1]
GT4 (4): BK696_04580 [ATU02746.1]; BK696_09285 [ATU03609.1]; BK696_04585 [ATU02747.1]; BK696_09255 [ATU03604.1]
GT8 (2): BK696_07200 [ATU03220.1]; BK696_07205 [ATU03221.1]
GT28 (1): BK696_03860 [ATU02607.1]
GT32 (1): BK696_09260 [ATU03605.1]
GT51 (3): BK696_12170 [ATU04148.1]; BK696_06375 [ATU03062.1]; BK696_09470 [ATU04512.1]
GT119 (3): BK696_05930 [ATU02980.1]; BK696_07020 [ATU04494.1]; BK696_02805 [ATU02408.1]
GTnc (1): BK696_04300 [ATU02692.1]
PL9 (1): BK696_02705 [ATU02389.1]
CE4 (1): BK696_09885 [ATU03724.1]
CE8 (1): BK696_12080 (fragment) [ATU04131.1]
CE9 (1): BK696_05665 [ATU02932.1]
CE12 (1): BK696_12150 [ATU04144.1]
AA10 (1): BK696_04510 [ATU02732.1]
CBM34+GH13 (1): BK696_06925 [ATU03168.1]
CBM50 (3): BK696_02500 [ATU02350.1]; BK696_06065 [ATU03003.1]; BK696_05610 [ATU02925.1]

This is Enterococcus faecium E243.